Protein neddylation in Polarella glacialis

Class: Protein modification. Proteins placed by automatic annotation (unreviewed entries).

Other members. Genes: PGLA1383_LOCUS15802 (A0A813E8B6)
